# Carubv10009890m.g targets

Organism: Capsella rubella
Source: PlantRegMap
Method: promoter motif matches that lie in conserved elements or pass the FunTFBS conservation filter

Targets with a functional binding site (FunTFBS) (35):
Carubv10003294m.g, Carubv10003385m.g, Carubv10005159m.g, Carubv10005645m.g, Carubv10007070m.g, Carubv10007243m.g, Carubv10007585m.g, Carubv10007702m.g, Carubv10010805m.g, Carubv10011123m.g, Carubv10011151m.g, Carubv10011791m.g, Carubv10012611m.g, Carubv10013421m.g, Carubv10013599m.g, Carubv10015197m.g, Carubv10015354m.g, Carubv10015970m.g, Carubv10016703m.g, Carubv10019315m.g, Carubv10019378m.g, Carubv10019976m.g, Carubv10020069m.g, Carubv10020607m.g, Carubv10020756m.g,
Carubv10021442m.g, Carubv10021760m.g, Carubv10022045m.g, Carubv10022637m.g, Carubv10023159m.g, Carubv10024178m.g, Carubv10024378m.g, Carubv10024678m.g, Carubv10026299m.g, Carubv10026753m.g

Targets with a motif in a conserved element (111):
Carubv10000647m.g, Carubv10000687m.g, Carubv10000858m.g, Carubv10000985m.g, Carubv10001730m.g, Carubv10001810m.g, Carubv10001981m.g, Carubv10002063m.g, Carubv10002162m.g, Carubv10002166m.g, Carubv10002362m.g, Carubv10002504m.g, Carubv10002632m.g, Carubv10002670m.g, Carubv10003148m.g, Carubv10003169m.g, Carubv10003196m.g, Carubv10003326m.g, Carubv10003410m.g, Carubv10003476m.g, Carubv10003612m.g, Carubv10003727m.g, Carubv10003822m.g, Carubv10003900m.g, Carubv10004017m.g,
Carubv10004205m.g, Carubv10004432m.g, Carubv10004499m.g, Carubv10005096m.g, Carubv10005262m.g, Carubv10005325m.g, Carubv10005882m.g, Carubv10006178m.g, Carubv10006416m.g, Carubv10006437m.g, Carubv10006449m.g, Carubv10006864m.g, Carubv10006891m.g, Carubv10006898m.g, Carubv10006996m.g, Carubv10007016m.g, Carubv10007233m.g, Carubv10007309m.g, Carubv10007511m.g, Carubv10007542m.g, Carubv10007625m.g, Carubv10007652m.g, Carubv10008288m.g, Carubv10008350m.g, Carubv10008963m.g,
Carubv10009275m.g, Carubv10009725m.g, Carubv10009863m.g, Carubv10009869m.g, Carubv10010371m.g, Carubv10010896m.g, Carubv10011206m.g, Carubv10011244m.g, Carubv10011268m.g, Carubv10011359m.g, Carubv10012529m.g, Carubv10012975m.g, Carubv10013523m.g, Carubv10013711m.g, Carubv10013906m.g, Carubv10014002m.g, Carubv10014046m.g, Carubv10014545m.g, Carubv10014560m.g, Carubv10014756m.g, Carubv10014789m.g, Carubv10014848m.g, Carubv10015053m.g, Carubv10015139m.g, Carubv10015256m.g,
Carubv10015312m.g, Carubv10015351m.g, Carubv10015752m.g, Carubv10016043m.g, Carubv10016132m.g, Carubv10016174m.g, Carubv10016270m.g, Carubv10016763m.g, Carubv10018115m.g, Carubv10018152m.g, Carubv10018270m.g, Carubv10018301m.g, Carubv10019560m.g, Carubv10019589m.g, Carubv10019657m.g, Carubv10019720m.g, Carubv10019758m.g, Carubv10020009m.g, Carubv10020339m.g, Carubv10021380m.g, Carubv10021820m.g, Carubv10022284m.g, Carubv10022552m.g, Carubv10023670m.g, Carubv10024499m.g,
Carubv10024850m.g, Carubv10025175m.g, Carubv10025612m.g, Carubv10025738m.g, Carubv10026808m.g, Carubv10026831m.g, Carubv10027046m.g, Carubv10027070m.g, Carubv10027074m.g, Carubv10027226m.g, Carubv10027268m.g
